Complex: Predicted complex SPIN2B-XPNPEP1
Organism: Homo sapiens
Complex Portal accession: CPX-19117

Components:
- SPIN2B (Spindlin-2B, UniProt Q9BPZ2)
- XPNPEP1 (Xaa-Pro aminopeptidase 1, UniProt Q9NQW7)

hu.MAP: huMAP3_05238.1
Evidence: machine learning method evidence used in automatic assertion (ECO:0008004)